Peaxi162Scf00268g01214 targets
Petunia axillaris, PlantRegMap

Method: promoter scan with the factor's binding motif, no further support

Genes with the motif in their promoter (373):
Peaxi162Scf00741t00021, Peaxi162Scf00219t00071, Peaxi162Scf01238g00022, Peaxi162Scf00068g01810, Peaxi162Scf00350t00021, Peaxi162Scf00768g00031, Peaxi162Scf00319g00113, Peaxi162Scf01158g00313, Peaxi162Scf01172g00038, Peaxi162Scf00037g01420, Peaxi162Scf29894t00002, Peaxi162Scf00000g08422, Peaxi162Scf01651g00012, Peaxi162Scf00357g00520, Peaxi162Scf00038g00036, Peaxi162Scf00254g00041, Peaxi162Scf00124t00131, Peaxi162Scf00700g00038, Peaxi162Scf00298g00021, Peaxi162Scf00491t00081, Peaxi162Scf00612g00139, Peaxi162Scf00211t00021, Peaxi162Scf00773g00062, Peaxi162Scf00538t00061, Peaxi162Scf01131t00011,
Peaxi162Scf00089g00627, Peaxi162Scf01176g00011, Peaxi162Scf00016g02736, Peaxi162Scf00751g00223, Peaxi162Scf00457g00315, Peaxi162Scf00045t00011, Peaxi162Scf00401g00026, Peaxi162Scf00064g00127, Peaxi162Scf01097g00415, Peaxi162Scf00815g00017, Peaxi162Scf00128g01233, Peaxi162Scf00186g00007, Peaxi162Scf00644g00042, Peaxi162Scf00718t00042, Peaxi162Scf00030g02415, Peaxi162Scf00060g00081, Peaxi162Scf00349t00061, Peaxi162Scf00145t00191, Peaxi162Scf00469g00410, Peaxi162Scf00103g00519, Peaxi162Scf00595g00039, Peaxi162Scf00595g00423, Peaxi162Scf00222g00427, Peaxi162Scf00051t00111, Peaxi162Scf00102g00813,
Peaxi162Scf00436g00120, Peaxi162Scf00268g01210, Peaxi162Scf59410g00002, Peaxi162Scf00341t00083, Peaxi162Scf00102g00814, Peaxi162Scf00883g01114, Peaxi162Scf00224g00119, Peaxi162Scf01543g00118, Peaxi162Scf00160t00062, Peaxi162Scf00553t00021, Peaxi162Scf00099t00161, Peaxi162Scf01055g00214, Peaxi162Scf00713t00021, Peaxi162Scf00262g00025, Peaxi162Scf00092t00171, Peaxi162Scf00342g00034, Peaxi162Scf00015g01040, Peaxi162Scf00777t00051, Peaxi162Scf00699g00210, Peaxi162Scf00793g00346, Peaxi162Scf01181g00019, Peaxi162Scf00188g00916, Peaxi162Scf00170t00112, Peaxi162Scf01050g00224, Peaxi162Scf00531g00214,
Peaxi162Scf00890g00001, Peaxi162Scf00444g00318, Peaxi162Scf00310g00419, Peaxi162Scf00772t00071, Peaxi162Scf00858t00001, Peaxi162Scf00169t00131, Peaxi162Scf00160g00134, Peaxi162Scf00399t00082, Peaxi162Scf00785g00113, Peaxi162Scf00062t00222, Peaxi162Scf00082g00013, Peaxi162Scf00339g00512, Peaxi162Scf00315t00061, Peaxi162Scf00218t00151, Peaxi162Scf00113g01818, Peaxi162Scf00166g01050, Peaxi162Scf00181t00131, Peaxi162Scf00024t00031, Peaxi162Scf00067g01120, Peaxi162Scf00401g00003, Peaxi162Scf00359g00014, Peaxi162Scf01132t00012, Peaxi162Scf01113t00001, Peaxi162Scf00724g00052, Peaxi162Scf00856t00011,
Peaxi162Scf00420g00083, Peaxi162Scf00477t00042, Peaxi162Scf00190g01218, Peaxi162Scf00461g00413, Peaxi162Scf00091t00041, Peaxi162Scf00314g00936, Peaxi162Scf00740g00513, Peaxi162Scf00102g01756, Peaxi162Scf00195g00313, Peaxi162Scf00485g00104, Peaxi162Scf00047g00425, Peaxi162Scf00711g00414, Peaxi162Scf01132t00031, Peaxi162Scf00544g00614, Peaxi162Scf00146g00517, Peaxi162Scf00082g00072, Peaxi162Scf00120g00112, Peaxi162Scf00078g00513, Peaxi162Scf00840t00042, Peaxi162Scf00603g00016, Peaxi162Scf00045g00083, Peaxi162Scf00036t00221, Peaxi162Scf00079g01616, Peaxi162Scf00220g00233, Peaxi162Scf00622g00010,
Peaxi162Scf00399g00922, Peaxi162Scf00591g00715, Peaxi162Scf00080g00527, Peaxi162Scf00611t00011, Peaxi162Scf00020g00113, Peaxi162Scf00050g01110, Peaxi162Scf00008g03715, Peaxi162Scf00206t00031, Peaxi162Scf00308t00081, Peaxi162Scf00538t00041, Peaxi162Scf00020g00237, Peaxi162Scf00332g00322, Peaxi162Scf00135t00011, Peaxi162Scf00585t00101, Peaxi162Scf00075g01544, Peaxi162Scf00013t00311, Peaxi162Scf00301t00061, Peaxi162Scf00152g00734, Peaxi162Scf00040g00314, Peaxi162Scf00201t00141, Peaxi162Scf00692g00113, Peaxi162Scf00359g00096, Peaxi162Scf00245g00322, Peaxi162Scf00077t00131, Peaxi162Scf00392g00045,
Peaxi162Scf01415g00029, Peaxi162Scf00825g00027, Peaxi162Scf00591g00718, Peaxi162Scf00011g00173, Peaxi162Scf00071g00424, Peaxi162Scf01100g00112, Peaxi162Scf00955t00011, Peaxi162Scf00040g00052, Peaxi162Scf58225g00003, Peaxi162Scf00091t00092, Peaxi162Scf00311t00061, Peaxi162Scf00001g10525, Peaxi162Scf00225g00057, Peaxi162Scf00449g00824, Peaxi162Scf00038g01039, Peaxi162Scf00124g00614, Peaxi162Scf01313g00009, Peaxi162Scf00169g00096, Peaxi162Scf00213g00943, Peaxi162Scf00025t00061, Peaxi162Scf00007g02856, Peaxi162Scf00295t00101, Peaxi162Scf00032g00413, Peaxi162Scf01803g00004, Peaxi162Scf00515g00029,
Peaxi162Scf00176t00141, Peaxi162Scf00764t00002, Peaxi162Scf00035t00191, Peaxi162Scf00003g00217, Peaxi162Scf00038g01239, Peaxi162Scf00163t00172, Peaxi162Scf00062t00121, Peaxi162Scf00949g00113, Peaxi162Scf00437g00632, Peaxi162Scf00205t00042, Peaxi162Scf00207g00740, Peaxi162Scf00324g00326, Peaxi162Scf01012g00124, Peaxi162Scf00252t00071, Peaxi162Scf00895g00310, Peaxi162Scf00181t00032, Peaxi162Scf00213g01732, Peaxi162Scf00732g00248, Peaxi162Scf00240t00122, Peaxi162Scf00501t00031, Peaxi162Scf01018g00118, Peaxi162Scf01116t00022, Peaxi162Scf01227g00032, Peaxi162Scf00968t00001, Peaxi162Scf00016t00181,
Peaxi162Scf00953g00417, Peaxi162Scf00535t00011, Peaxi162Scf00829g00009, Peaxi162Scf00169t00081, Peaxi162Scf00102t00081, Peaxi162Scf00244t00061, Peaxi162Scf00416g00516, Peaxi162Scf00207g00838, Peaxi162Scf00958g00004, Peaxi162Scf00213g01724, Peaxi162Scf00164g00216, Peaxi162Scf00086g00011, Peaxi162Scf00584g00045, Peaxi162Scf00683t00041, Peaxi162Scf00061g03010, Peaxi162Scf00331g01118, Peaxi162Scf00181t00081, Peaxi162Scf00003t00311, Peaxi162Scf00067t00171, Peaxi162Scf00045g01537, Peaxi162Scf01051g00019, Peaxi162Scf00084g00121, Peaxi162Scf00906g00016, Peaxi162Scf00128g00133, Peaxi162Scf00320g00616,
Peaxi162Scf00450g00869, Peaxi162Scf01090g00004, Peaxi162Scf00260g00418, Peaxi162Scf00083g00086, Peaxi162Scf00222t00101, Peaxi162Scf00461g00048, Peaxi162Scf00118g00214, Peaxi162Scf00391g00008, Peaxi162Scf00393t00061, Peaxi162Scf00003g00491, Peaxi162Scf00365t00061, Peaxi162Scf00284g00528, Peaxi162Scf00014g02715, Peaxi162Scf00125t00111, Peaxi162Scf02148t00021, Peaxi162Scf00145t00022, Peaxi162Scf00128t00081, Peaxi162Scf02098t00001, Peaxi162Scf00000t00781, Peaxi162Scf00338g00522, Peaxi162Scf00373t00083, Peaxi162Scf00187g01610, Peaxi162Scf00299g00915, Peaxi162Scf00094t00091, Peaxi162Scf01097t00041,
Peaxi162Scf00009g02720, Peaxi162Scf00128g01750, Peaxi162Scf00775t00041, Peaxi162Scf00047g00235, Peaxi162Scf00213t00141, Peaxi162Scf01194g00124, Peaxi162Scf00228g00913, Peaxi162Scf00216g01314, Peaxi162Scf00594t00021, Peaxi162Scf01017g00017, Peaxi162Scf00079g00511, Peaxi162Scf00022t00171, Peaxi162Scf00626t00041, Peaxi162Scf00004g02110, Peaxi162Scf00542g00510, Peaxi162Scf00128g00538, Peaxi162Scf00407g00067, Peaxi162Scf00128g01130, Peaxi162Scf00744g00358, Peaxi162Scf00236g00001, Peaxi162Scf00447g00001, Peaxi162Scf00045g02426, Peaxi162Scf01099g00011, Peaxi162Scf00049g00209, Peaxi162Scf01009t00021,
Peaxi162Scf00753g00327, Peaxi162Scf00756t00011, Peaxi162Scf00518g00423, Peaxi162Scf01022t00021, Peaxi162Scf00319g00511, Peaxi162Scf01944g00016, Peaxi162Scf00183t00071, Peaxi162Scf00037g01028, Peaxi162Scf00165g01014, Peaxi162Scf00461g00049, Peaxi162Scf00039g01223, Peaxi162Scf00362g00134, Peaxi162Scf00780g00014, Peaxi162Scf00323t00012, Peaxi162Scf00180t00072, Peaxi162Scf00396g00071, Peaxi162Scf00029t00121, Peaxi162Scf00629g00015, Peaxi162Scf00700g00023, Peaxi162Scf00157g00416, Peaxi162Scf00128g00128, Peaxi162Scf00890g00113, Peaxi162Scf00110g01110, Peaxi162Scf00541g00012, Peaxi162Scf00207g01238,
Peaxi162Scf00316t00112, Peaxi162Scf01651t00001, Peaxi162Scf00339g01122, Peaxi162Scf00439g00091, Peaxi162Scf00476g00632, Peaxi162Scf00092t00011, Peaxi162Scf00103t00111, Peaxi162Scf00078g00540, Peaxi162Scf01290g00223, Peaxi162Scf00800t00022, Peaxi162Scf00185t00081, Peaxi162Scf00895t00032, Peaxi162Scf00157g00117, Peaxi162Scf01082g00018, Peaxi162Scf01284g00022, Peaxi162Scf00160t00061, Peaxi162Scf00525t00061, Peaxi162Scf00212t00121, Peaxi162Scf00069g01725, Peaxi162Scf00287t00091, Peaxi162Scf00003t00232, Peaxi162Scf00178g01015, Peaxi162Scf00099g00126, Peaxi162Scf00492g00068, Peaxi162Scf00783g00321,
Peaxi162Scf01328t00021, Peaxi162Scf00304g01121, Peaxi162Scf00328g00315, Peaxi162Scf00668g00427, Peaxi162Scf01265t00012, Peaxi162Scf00485g01218, Peaxi162Scf00099t00121, Peaxi162Scf00828g00031, Peaxi162Scf00319g00025, Peaxi162Scf00165g00217, Peaxi162Scf00190t00071, Peaxi162Scf00999t00032, Peaxi162Scf00314g00434, Peaxi162Scf00180t00071, Peaxi162Scf00595g00041, Peaxi162Scf00650t00032, Peaxi162Scf01211g00122, Peaxi162Scf00993t00031, Peaxi162Scf00292t00061, Peaxi162Scf01030g00119, Peaxi162Scf00373g00819, Peaxi162Scf00972g00018, Peaxi162Scf00412t00071, Peaxi162Scf00184g00210, Peaxi162Scf00574t00091,
Peaxi162Scf00003g02218, Peaxi162Scf00406g00211, Peaxi162Scf00294t00071, Peaxi162Scf00329g00935, Peaxi162Scf00439g00092, Peaxi162Scf00736t00021, Peaxi162Scf00259g00104, Peaxi162Scf00101t00111, Peaxi162Scf00284g00220, Peaxi162Scf00108g00148, Peaxi162Scf00229g01010, Peaxi162Scf00381g00221, Peaxi162Scf00222g00001, Peaxi162Scf00057t00231, Peaxi162Scf00000g05835, Peaxi162Scf00124g01738, Peaxi162Scf01425g00113, Peaxi162Scf00005g00086, Peaxi162Scf01333g00139, Peaxi162Scf00133g00143, Peaxi162Scf00167t00011, Peaxi162Scf00167g01221, Peaxi162Scf00020g00139
